Pentose phosphate pathway in Buchnera aphidicola APS Acyrthosiphon pisum

Genome GCF_000009605.1 (Gammaproteobacteria); 6 of 8 orthologous groups present.

- Zwf, Glucose-6-phosphate dehydrogenase (COG0364; EC 1.1.1.49): BU_RS01695 (WP_010896065.1, 491 aa)
- Gnd, 6-phosphogluconate dehydrogenase (COG0362; EC 1.1.1.44): BU_RS00600 (WP_010895948.1, 468 aa)
- Rpe, Ribulose-5-phosphate 3-epimerase (COG0036; EC 5.1.3.1): BU_RS02795 (WP_009874488.1, 228 aa)
- RpiA, Ribose 5-phosphate isomerase A (COG0120; EC 5.3.1.6): BU_RS02155 (WP_009874367.1, 223 aa)
- TktA, Transketolase (COG0021; EC 2.2.1.1): BU_RS00525 (WP_010895941.1, 665 aa)
- TalB, Transaldolase (COG0176; EC 2.2.1.2): BU_RS00520 (WP_009874046.1, 316 aa)
Not found in this genome: Pgl (COG0363), RpiB (COG0698)
